Organism: Capronia coronata CBS 617.96. Proteins placed by automatic annotation (unreviewed entries).

Sub-pathway: CO(2) and NH(3) from urea (urease route)
Step 1 of 1: urease (EC 3.5.1.5). Genes: A1O1_00856 (W9YS45)
  urea + 2 H2O + H(+) = hydrogencarbonate + 2 NH4(+) [RHEA:20557]

Pathway: urea degradation (nitrogen metabolism) in Capronia coronata CBS 617.96.
